Menaquinone biosynthesis in Deinococcus soli (ex Cha et al. 2016)

Class: Quinol/quinone metabolism. Proteins placed by automatic annotation (unreviewed entries).

Sub-pathway: menaquinol from 1,4-dihydroxy-2-naphthoate
Step 2 of 2: demethylmenaquinone methyltransferase (EC 2.1.1.163). Genes: menG (SY84_09905, A0A0F7JR96)
  a 2-demethylmenaquinol + S-adenosyl-L-methionine = a menaquinol + S-adenosyl-L-homocysteine + H(+) [RHEA:42640]

Not placed at a step:
Member: futalosine hydrolase (EC 3.2.2.26). Genes: mqnB (SY84_12885, A0A0F7JQ09)
  futalosine + H2O = dehypoxanthine futalosine + hypoxanthine [RHEA:25904]
Member: aminodeoxyfutalosine synthase (EC 2.5.1.120). Genes: mqnE (SY84_07900, A0A0F7JQC8)
  3-[(1-carboxyvinyl)-oxy]benzoate + S-adenosyl-L-methionine + H2O = 6-amino-6-deoxyfutalosine + hydrogencarbonate + L-methionine + H(+) [RHEA:33075]
Member: cyclic dehypoxanthinyl futalosine synthase (EC 1.21.98.1). Genes: mqnC (SY84_03240, A0A0F7JKZ0)
  dehypoxanthine futalosine + S-adenosyl-L-methionine = cyclic dehypoxanthinylfutalosinate + 5'-deoxyadenosine + L-methionine + H(+) [RHEA:33083]
Member: 5,8-dihydroxy-2-naphthoate synthase (EC 4.1.99.29). Genes: mqnD (SY84_04665, A0A0F7JLC1)
  cyclic dehypoxanthinylfutalosinate = 1,4-dihydroxy-6-naphthoate + dihydroxyacetone [RHEA:33087]
Member: chorismate dehydratase (EC 4.2.1.151). Genes: mqnA (J2Y00_003232, A0A0F7JL64)
  chorismate = 3-[(1-carboxyvinyl)-oxy]benzoate + H2O [RHEA:40051]
Other members. Genes: SY84_11390 (A0A0F7JSA5)
